Phosphonate and phosphinate metabolism - Pendulispora rubella
KEGG pathway prue00440
Organism: Pendulispora rubella (Prokaryotes > Bacteria > Myxococcota > Pendulispora)
The steps and any description are KEGG's general ones. This genome's genes are matched to them by orthology.
Class: Metabolism > Metabolism of other amino acids

Reactions:
N-Monomethyl-2-aminoethylphosphonate => Phosphonoacetaldehyde. N-Monomethyl-2-aminoethylphosphonate + Oxygen + H2O <=> Phosphonoacetaldehyde + Methylamine + Hydrogen peroxide (R13384, EC 1.5.3.27). Catalysed by 2-(methylaminoethyl)phosphonate oxidase: LVJ94_40295.
2-Aminoethylphosphonate => Phosphonoacetaldehyde. 2-Aminoethylphosphonate + Oxygen + H2O <=> Phosphonoacetaldehyde + Ammonia + Hydrogen peroxide (R13389, EC 1.5.3.27). Catalysed by 2-(methylaminoethyl)phosphonate oxidase: LVJ94_40295.
